Organism: Methylobacterium gossipiicola. Proteins placed by automatic annotation (unreviewed entries).

Sub-pathway: 2-amino-4-hydroxy-6-hydroxymethyl-7,8-dihydropteridine diphosphate from 7,8-dihydroneopterin triphosphate
Step 3 of 4: dihydroneopterin aldolase (EC 4.1.2.25). Genes: SAMN05192565_10856 (A0A1I2TV59)
  7,8-dihydroneopterin = 6-hydroxymethyl-7,8-dihydropterin + glycolaldehyde [RHEA:10540]

Sub-pathway: 7,8-dihydrofolate from 2-amino-4-hydroxy-6-hydroxymethyl-7,8-dihydropteridine diphosphate and 4-aminobenzoate
Step 1 of 2: dihydropteroate synthase (EC 2.5.1.15). Genes: SAMN05192565_10855 (A0A1I2TZF7)
  (7,8-dihydropterin-6-yl)methyl diphosphate + 4-aminobenzoate = 7,8-dihydropteroate + diphosphate [RHEA:19949]
Step 2 of 2: tetrahydrofolate synthase (EC 6.3.2.17). Genes: SAMN05192565_10640 (A0A1I2T7D0)
  (6S)-5,6,7,8-tetrahydrofolyl-(gamma-L-Glu)(n) + L-glutamate + ATP = (6S)-5,6,7,8-tetrahydrofolyl-(gamma-L-Glu)(n+1) + ADP + phosphate + H(+) [RHEA:10580]

Sub-pathway: 5,6,7,8-tetrahydrofolate from 7,8-dihydrofolate
Step 1 of 1: dihydrofolate reductase (EC 1.5.1.3). Genes: SAMN05192565_12826 (A0A1I2WYC8)
  (6S)-5,6,7,8-tetrahydrofolate + NADP(+) = 7,8-dihydrofolate + NADPH + H(+) [RHEA:15009]

Not placed at a step:
Other members. Genes: SAMN05192565_10857 (A0A1I2TX47)

Pathway: tetrahydrofolate biosynthesis (cofactor biosynthesis) in Methylobacterium gossipiicola.
